A KEGG organism pathway
Organism: Ferruginibacter lapsinanis (Prokaryotes > Bacteria > Bacteroidota > Ferruginibacter)
The steps and any description are KEGG's general ones. This genome's genes are matched to them by orthology.
Only part of this genome's gene assignments is listed here.

[Reaction sequence 1 (genes listed for only part of it)]
1) GTP => 2,5-Diamino-6-(5-phospho-D-ribosylamino)pyrimidin-4(3H)-one. GTP + 4 H2O <=> Formate + 2,5-Diamino-6-(5-phospho-D-ribosylamino)pyrimidin-4(3H)-one + 2 Orthophosphate (R00425, EC 3.5.4.25). Catalysed by 3,4-dihydroxy 2-butanone 4-phosphate synthase / GTP cyclohydrolase II: LK994_08820.
2) 2,5-Diamino-6-(5-phospho-D-ribosylamino)pyrimidin-4(3H)-one => 5-Amino-6-(5'-phosphoribosylamino)uracil. 2,5-Diamino-6-(5-phospho-D-ribosylamino)pyrimidin-4(3H)-one + H2O <=> 5-Amino-6-(5'-phosphoribosylamino)uracil + Ammonia (R03459, EC 3.5.4.26). Catalysed by diaminohydroxyphosphoribosylaminopyrimidine deaminase / 5-amino-6-(5-phosphoribosylamino)uracil reductase: ribD (LK994_07160).
3) 5-Amino-6-(5'-phosphoribosylamino)uracil => 5-Amino-6-(5'-phospho-D-ribitylamino)uracil. 5-Amino-6-(5'-phospho-D-ribitylamino)uracil + NADP+ <=> 5-Amino-6-(5'-phosphoribosylamino)uracil + NADPH + H+ (R03458, EC 1.1.1.193). Catalysed by diaminohydroxyphosphoribosylaminopyrimidine deaminase / 5-amino-6-(5-phosphoribosylamino)uracil reductase: ribD.
4) 5-Amino-6-(5'-phospho-D-ribitylamino)uracil => 5-Amino-6-(1-D-ribitylamino)uracil. Reaction R07280.
5) New starting compound: D-Ribulose 5-phosphate => L-3,4-Dihydroxybutan-2-one 4-phosphate. D-Ribulose 5-phosphate <=> L-3,4-Dihydroxybutan-2-one 4-phosphate + Formate (R07281, EC 4.1.99.12). Catalysed by 3,4-dihydroxy 2-butanone 4-phosphate synthase / GTP cyclohydrolase II: LK994_08820.
6) 5-Amino-6-(1-D-ribitylamino)uracil + L-3,4-Dihydroxybutan-2-one 4-phosphate => 6,7-Dimethyl-8-(D-ribityl)lumazine. 5-Amino-6-(1-D-ribitylamino)uracil + L-3,4-Dihydroxybutan-2-one 4-phosphate <=> 6,7-Dimethyl-8-(D-ribityl)lumazine + 2 H2O + Orthophosphate (R04457, EC 2.5.1.78). Catalysed by 6,7-dimethyl-8-ribityllumazine synthase: ribH (LK994_12260).
7) 6,7-Dimethyl-8-(D-ribityl)lumazine => Riboflavin. 2 6,7-Dimethyl-8-(D-ribityl)lumazine <=> Riboflavin + 5-Amino-6-(1-D-ribitylamino)uracil (R00066, EC 2.5.1.9). Catalysed by riboflavin synthase: LK994_10240.
8) Riboflavin => FMN. ATP + Riboflavin <=> ADP + FMN (R00549, EC 2.7.1.26). Catalysed by riboflavin kinase / FMN adenylyltransferase: LK994_08725.
9) FMN => FAD. ATP + FMN <=> Diphosphate + FAD (R00161, EC 2.7.7.2). Catalysed by riboflavin kinase / FMN adenylyltransferase: LK994_08725.

[Further reactions]
  Dimethylallyl phosphate + Reduced FMN => Prenylated FMNH2. Dimethylallyl phosphate + Reduced FMN <=> Prenylated FMNH2 + Orthophosphate (R11225, EC 2.5.1.129). Catalysed by flavin prenyltransferase: LK994_01100.

Name of this pathway: Riboflavin metabolism - Ferruginibacter lapsinanis
KEGG pathway flp00740
Class: Metabolism > Metabolism of cofactors and vitamins
